Pathway: O-Antigen nucleotide sugar biosynthesis - Spodoptera litura (tobacco cutworm)
KEGG pathway sliu00541
Organism: Spodoptera litura (tobacco cutworm) (Eukaryotes > Animals > Insects > Lepidoptera)
The steps and any description are KEGG's general ones. This genome's genes are matched to them by orthology.
Class: Metabolism > Glycan biosynthesis and metabolism

## GDP-L-Fuc biosynthesis, GDP-Man => GDP-L-Fuc (module M01016, complete in this genome)
1. GDP-mannose => GDP-4-dehydro-6-deoxy-D-mannose. GDP-mannose <=> GDP-4-dehydro-6-deoxy-D-mannose + H2O (R00888, EC 4.2.1.47). Catalysed by GDPmannose 4,6-dehydratase: Gmd (111356730).
2. GDP-4-dehydro-6-deoxy-D-mannose => GDP-L-fucose. GDP-L-fucose + NADP+ <=> GDP-4-dehydro-6-deoxy-D-mannose + NADPH + H+ (R05692, EC 1.1.1.271). Catalysed by GDP-L-fucose synthase: Gmer (111356039).

## Further reactions
  UDP-glucose => UDP-glucuronate. UDP-glucose + H2O + 2 NAD+ <=> UDP-glucuronate + 2 NADH + 2 H+ (R00286, EC 1.1.1.22). Catalysed by UDPglucose 6-dehydrogenase: sgl (111362689).
  N-Acetyl-D-mannosamine 6-phosphate <=> N-Acetylneuraminate 9-phosphate. N-Acetylneuraminate 9-phosphate + Orthophosphate <=> N-Acetyl-D-mannosamine 6-phosphate + Phosphoenolpyruvate + H2O (R04435, EC 2.5.1.56, 2.5.1.57). Catalysed by sialic acid synthase: NANS (111353605).
  N-Acetylneuraminate 9-phosphate => N-Acetylneuraminate. N-Acetylneuraminate 9-phosphate + H2O <=> N-Acetylneuraminate + Orthophosphate (R01805, EC 3.1.3.29). Catalysed by N-acylneuraminate-9-phosphatase: 111350178.
  D-Mannose 6-phosphate => 3-Deoxy-D-glycero-D-galacto-non-2-ulopyranosonate 9-phosphate. Phosphoenolpyruvate + D-Mannose 6-phosphate + H2O <=> 3-Deoxy-D-glycero-D-galacto-non-2-ulopyranosonate 9-phosphate + Orthophosphate (R11439, EC 2.5.1.132). Catalysed by sialic acid synthase: NANS.
  D-Mannose 1-phosphate <=> GDP-mannose. GTP + D-Mannose 1-phosphate <=> Diphosphate + GDP-mannose (R00885, EC 2.7.7.13). Catalysed by mannose-1-phosphate guanylyltransferase: Gmppb (111348702), Gmppa (111351158).
  Ferricytochrome b5 => Ferrocytochrome b5. NADH + 2 Ferricytochrome b5 <=> NAD+ + 2 Ferrocytochrome b5 + H+ (R00100, EC 1.6.2.2). Catalysed by cytochrome-b5 reductase: 111349586, 111353747, 111358423.
  N-Acetylneuraminate => N-Acetyl-D-mannosamine. N-Acetylneuraminate <=> N-Acetyl-D-mannosamine + Pyruvate (R01811, EC 4.1.3.3). Catalysed by N-acetylneuraminate lyase: 111350366, 111350513, 111350581, 111350632, 111350641.
  D-Glucose 1-phosphate <=> UDP-glucose. UTP + D-Glucose 1-phosphate <=> Diphosphate + UDP-glucose (R00289, EC 2.7.7.9). Catalysed by UTP--glucose-1-phosphate uridylyltransferase: UGP (111348683).
  N-Acetyl-alpha-D-glucosamine 1-phosphate => UDP-N-acetyl-alpha-D-glucosamine. UTP + N-Acetyl-alpha-D-glucosamine 1-phosphate <=> Diphosphate + UDP-N-acetyl-alpha-D-glucosamine (R00416, EC 2.7.7.23). Catalysed by UDP-N-acetylglucosamine/UDP-N-acetylgalactosamine diphosphorylase: mmy (111360038).

## Modules complete in this genome
  GDP-L-Fuc biosynthesis, GDP-Man => GDP-L-Fuc (M01016)
